Organism: Lolium perenne
Source: MapMan bin assignment (PLAZA 5.0)

Core components (8):
V3.Lp_chr1_0G15746, V3.Lp_chr1_0G2986, V3.Lp_chr2_0G24468, V3.Lp_chr3_0G15948, V3.Lp_chr3_0G16296, V3.Lp_chr5_0G15872, V3.Lp_chr6_0G20840, V3.Lp_chr6_0G3848

Peripheral components (7):
V3.Lp_chr2_0G4472 V3.Lp_chr2_0G4492 V3.Lp_chr3_0G24998 V3.Lp_chr4_0G18284 V3.Lp_chr4_0G18898 V3.Lp_chr4_0G22818 V3.Lp_chr4_0G7386

MapMan bin: Protein biosynthesis > mRNA quality control > Exon Junction complex (EJC)
Identifier: 17.3.1
Parent bin: Protein biosynthesis > mRNA quality control
Child terms with annotated genes: Protein biosynthesis > mRNA quality control > Exon Junction complex (EJC) > core components (8); Protein biosynthesis > mRNA quality control > Exon Junction complex (EJC) > peripheral components (7)
